Organism: Oryza punctata

Inferred computationally, by protein orthology, from the curated rice pathway; names of forms and residue numbers follow that pathway's proteins.

Steps in order:

Step 1. S-methyl-L-methionine+L-homocysteine->L-methionine
LHCYS + SMM -> L-Met
Compartment: cytosol
Catalysed by: homocysteine S-methyltransferase, S-adenosylmethionine-homocysteine S-methyltransferase activity (EC 2.1.1.10)
Where:
  LHCYS = L-homocysteine
  SMM = S-methyl-L-methionine zwitterion
  L-Met = L-methionine zwitterion
  homocysteine S-methyltransferase = any of OPUNC03G08470, OPUNC12G16560
Follows, from another pathway: cystathionine beta-lyase
Next: step 2

Step 2. Methionine S-methyltransferase
L-Met + AdoMet -> AdoHcy + SMM
Compartment: cytosol
Catalysed by: OPUNC05G00290, methionine S-methyltransferase activity (EC 2.1.1.12)
Where:
  AdoMet = S-adenosyl-L-methionine zwitterion
  AdoHcy = S-adenosyl-L-homocysteine zwitterion
Next: step 1

Genes (3): OPUNC03G08470, OPUNC05G00290, OPUNC12G16560

These steps make up the pathway: S-methylmethionine cycle
Plant Reactome R-OPU-1119349; GO: S-methylmethionine cycle (GO:0033528)

Part of: Amino acid metabolism